AGORA2 Klebsiella pneumoniae ERR2221368: Pyrimidine catabolism
Organism: Klebsiella pneumoniae ERR2221368
14 reactions and 12 genes.
Reactions are grouped by the subsystem they have in other AGORA2 strains.

reaction | equation | compartment | EC | gene rule | PMID
BUP2: Beta-Ureidopropionase (D-3-Amino-Isobutanoate Forming) | 3-Ureidoisobutyrate + Water + 2 proton -> D-3-Amino-isobutanoate + Carbon dioxide + Ammonium | cytoplasm | - | ERR2221368.contigs.RAST.CDS.2673 or ERR2221368.contigs.RAST.CDS.3818 | -
CSND: Cytosine Deaminase | cytosine + Water + proton -> Ammonium + uracil | cytoplasm | 3.5.4.1 | ERR2221368.contigs.RAST.CDS.2037 or ERR2221368.contigs.RAST.CDS.2349 or ERR2221368.contigs.RAST.CDS.4610 | -
PYNP2r: Pyrimidine-Nucleoside Phosphorylase (Uracil) | hydrogenphosphate + Uridine <-> alpha-D-Ribose 1-phosphate + uracil | cytoplasm | 2.4.2.2, 2.4.2.3 | ERR2221368.contigs.RAST.CDS.418 | -
DUTPDP: DUTP Diphosphatase | dUTP + Water -> dUMP + proton + Diphosphate | cytoplasm | 3.6.1.-, 3.6.1.23, 3.6.1.9 | ERR2221368.contigs.RAST.CDS.2583 | -
NTD1: 5-Nucleotidase (dUMP) | dUMP + Water -> Deoxyuridine + hydrogenphosphate | cytoplasm | 3.1.3.5, 3.1.3.89 | ERR2221368.contigs.RAST.CDS.234 or ERR2221368.contigs.RAST.CDS.1668 or ERR2221368.contigs.RAST.CDS.3332 | -
MCSNAH1r: 5-Methylcytosine aminohydrolase | 5-Methylcytosine + Water + proton -> Ammonium + Thymine | cytoplasm | 3.5.4.1 | ERR2221368.contigs.RAST.CDS.2349 or ERR2221368.contigs.RAST.CDS.2037 or ERR2221368.contigs.RAST.CDS.4610 | -
TMDPP: Thymidine Phosphorylase | hydrogenphosphate + Thymidine <-> 2-Deoxy-D-ribose 1-phosphate + Thymine | cytoplasm | 2.4.2.2, 2.4.2.4 | ERR2221368.contigs.RAST.CDS.2943 | -
NTD2: 5-Nucleotidase (UMP) | Water + UMP -> hydrogenphosphate + Uridine | cytoplasm | 3.1.3.5 | ERR2221368.contigs.RAST.CDS.234 or ERR2221368.contigs.RAST.CDS.1668 | -
NTD3: 5-Nucleotidase (dCMP) | dCMP + Water -> Deoxycytidine + hydrogenphosphate | cytoplasm | 3.1.3.5, 3.1.3.89 | ERR2221368.contigs.RAST.CDS.234 or ERR2221368.contigs.RAST.CDS.1668 | -
DCYTD: Deoxycytidine Deaminase | Deoxycytidine + Water + proton -> Deoxyuridine + Ammonium | cytoplasm | 3.5.4.5 | ERR2221368.contigs.RAST.CDS.3944 | -
NTD4: 5-Nucleotidase (CMP) | CMP + Water -> Cytidine + hydrogenphosphate | cytoplasm | 3.1.3.5, 3.1.3.91 | ERR2221368.contigs.RAST.CDS.1668 or ERR2221368.contigs.RAST.CDS.234 | -
CYTD: Cytidine Deaminase | Cytidine + Water + proton -> Ammonium + Uridine | cytoplasm | 3.5.4.5 | ERR2221368.contigs.RAST.CDS.3944 | -
NTD5: 5-Nucleotidase (dTMP) | dTMP + Water -> hydrogenphosphate + Thymidine | cytoplasm | 3.1.3.35, 3.1.3.5, 3.1.3.89 | ERR2221368.contigs.RAST.CDS.1668 or ERR2221368.contigs.RAST.CDS.234 | -
UPPN: B-Ureidopropionase | N-carbamoyl-beta-alaninate + Water + 2 proton -> beta-alanine + Carbon dioxide + Ammonium | cytoplasm | 3.5.1.6 | ERR2221368.contigs.RAST.CDS.2673 or ERR2221368.contigs.RAST.CDS.3818 | -